Glycolysis/gluconeogenesis in Leuconostoc gelidum KCTC 3527
Subsystem of AGORA2 Leuconostoc gelidum KCTC 3527, a genome-scale metabolic model of Leuconostoc gelidum KCTC 3527, version 2.01. It holds 32 reactions and 43 genes.
Reactions are grouped by the subsystem they have in other AGORA2 strains.

1. 6-phospho-beta-glucosidase (6PHBG), EC 3.2.1.86
   H2O + Salicin 6-phosphate -> 2-(Hydroxymethyl)phenol + D-Glucose 6-phosphate  (cytoplasm)
   Genes: EUI_RS0106700 or EUI_RS0102130 or EUI_RS0101740 or WP_010015647.1 or WP_010015739.1 or WP_010016981.1
   MetaNetX MNXR68225

2. alpha-D-Glucose 6-phosphate ketol-isomerase (G6PI), EC 5.3.1.9
   D-Glucose 6-phosphate <-> beta-D-glucose 6-phosphate  (cytoplasm)
   Genes: EUI_RS0107340 or WP_010017151.1
   MetaNetX MNXR69084

3. beta-D-Glucose 6-phosphate ketol-isomerase (G6PI3), EC 5.3.1.9
   beta-D-glucose 6-phosphate <-> D-Fructose 6-phosphate  (cytoplasm)
   Genes: WP_010017151.1 or EUI_RS0107340
   MetaNetX MNXR82946

4. Phosphofructokinase (PFK), EC 2.7.1.11
   ATP + D-Fructose 6-phosphate -> ADP + D-Fructose 1,6-bisphosphate + H+  (cytoplasm)
   MetaNetX MNXR102507

5. Fructose-Bisphosphate Aldolase (FBA), EC 4.1.2.13
   D-Fructose 1,6-bisphosphate <-> Dihydroxyacetone phosphate + Glyceraldehyde 3-phosphate  (cytoplasm)
   Genes: 927691.3.581_5.peg
   Rhea 14732; KEGG R01068; MetaNetX MNXR99459

6. Triose-Phosphate Isomerase (TPI), EC 5.3.1.1
   Dihydroxyacetone phosphate <-> Glyceraldehyde 3-phosphate  (cytoplasm)
   Genes: 927691.3.362_45.peg or 927691.3.725_45.peg
   KEGG R01015; MetaNetX MNXR104918

7. Glyceraldehyde-3-Phosphate Dehydrogenase (GAPD), EC 1.2.1.12, 1.2.1.59
   Glyceraldehyde 3-phosphate + NAD+ + phosphate <-> 3-Phospho-D-glyceroyl phosphate + H+ + NADH  (cytoplasm)
   Genes: 927691.3.169_11.peg
   Rhea 10303; KEGG R01061; MetaNetX MNXR100040

8. Acylphosphatase (ACYP), EC 3.6.1.7
   3-Phospho-D-glyceroyl phosphate + H2O -> 3-Phospho-D-glycerate + H+ + phosphate  (cytoplasm)
   Genes: EUI_RS0100335
   KEGG R01515; MetaNetX MNXR95410

9. Phosphoglycerate Kinase (PGK), EC 2.7.2.3
   3-Phospho-D-glycerate + ATP <-> 3-Phospho-D-glyceroyl phosphate + ADP  (cytoplasm)
   Genes: 927691.3.897_30.peg
   Rhea 14804; KEGG R01512; MetaNetX MNXR102538

10. D-Glyceraldehyde-3-phosphate:NADP+ oxidoreductase(phosphorylating) (GAPD_NADP), EC 1.2.1.13, 1.2.1.59
   Glyceraldehyde 3-phosphate + NADP+ + phosphate <-> 3-Phospho-D-glyceroyl phosphate + H+ + NADPH  (cytoplasm)
   Genes: 927691.3.1315_12.peg
   MetaNetX MNXR50925

11. Phosphoglycerate Mutase (PGM), EC 5.4.2.1, 5.4.2.11, 5.4.2.12
   D-Glycerate 2-phosphate <-> 3-Phospho-D-glycerate  (cytoplasm)
   Genes: 927691.3.1509_33.peg or 927691.3.355_33.peg
   Rhea 15904; KEGG R01518; MetaNetX MNXR102547

12. Glucose-6-Phosphate Isomerase (PGI), EC 5.3.1.9
   D-Glucose 6-phosphate <-> D-Fructose 6-phosphate  (cytoplasm)
   Genes: 927691.3.1405_27.peg
   MetaNetX MNXR102535

13. phosphoglucomutase (PGMT2), EC 5.4.2.2
   beta D-Glucose 1-phosphate <-> beta-D-glucose 6-phosphate  (cytoplasm)
   Genes: EUI_RS0102775 or WP_010015922.1 or EUI_RS0102775 or WP_010015922.1
   MetaNetX MNXR6562

14. Phosphoglucomutase (PGMT), EC 5.4.2.2, 5.4.2.5, 5.4.2.8
   D-Glucose 1-phosphate <-> D-Glucose 6-phosphate  (cytoplasm)
   Genes: EUI_RS0106450 or WP_010016908.1 or WP_010015922.1 or EUI_RS0102775
   KEGG R08639; MetaNetX MNXR102548

15. Salicin 6 phosphate glucohydrolase (6PHBG2), EC 3.2.1.86
   H2O + Salicin 6-phosphate -> 2-(Hydroxymethyl)phenol + beta-D-glucose 6-phosphate  (cytoplasm)
   Genes: WP_010015647.1 or EUI_RS0101740 or EUI_RS0102130 or WP_010015739.1 or WP_010016981.1 or EUI_RS0106700 or EUI_RS0106700 or WP_010016981.1 or WP_010015739.1 or EUI_RS0102130 or EUI_RS0101740 or WP_010015647.1
   MetaNetX MNXR54928

16. Arbutin 6-phosphate glucohydrolase (AB6PGH), EC 3.2.1.86
   Arbutin 6-phosphate + H2O -> D-Glucose 6-phosphate + Hydroquinone  (cytoplasm)
   Genes: EUI_RS0106700 or EUI_RS0101740 or EUI_RS0102130 or WP_010015647.1 or WP_010015739.1 or WP_010016981.1
   MetaNetX MNXR80352

17. Arbutin 6-phosphate glucohydrolase (AB6PGH2), EC 3.2.1.86
   Arbutin 6-phosphate + H2O -> beta-D-glucose 6-phosphate + Hydroquinone  (cytoplasm)
   Genes: WP_010015647.1 or EUI_RS0102130 or EUI_RS0101740 or WP_010015739.1 or WP_010016981.1 or EUI_RS0106700 or WP_010016981.1 or WP_010015739.1 or EUI_RS0101740 or EUI_RS0102130 or WP_010015647.1 or EUI_RS0106700
   MetaNetX MNXR79708

18. Acetyl Coenzyme A Synthetase (ACS), EC 6.2.1.1
   Acetate + ATP + CoA -> Acetyl-CoA + AMP + Diphosphate  (cytoplasm)
   Rhea 23179; KEGG R00235; MetaNetX MNXR95413

19. pyruvate dehydrogenase (dihydrolipoamide) reversible (PDHbr), EC 2.3.1.12
   S-Acetyldihydrolipoamide + CoA <-> Acetyl-CoA + dihydrolipoamide  (cytoplasm)
   Genes: EUI_RS0107655
   MetaNetX MNXR55828

20. pyruvate dehydrogenase (dihydrolipoamide dehydrogenase) (PDHc), EC 1.8.1.4
   dihydrolipoamide + NAD+ -> H+ + lipoamide + NADH  (cytoplasm)
   Genes: EUI_RS0107650
   MetaNetX MNXR55548

21. alpha-D-Hexose 1-phosphate 1,6-phosphomutase (AHPPM)
   alpha-D-Hexose 1-phosphate <-> alpha-D-Hexose 6-phosphate  (cytoplasm)
   Genes: EUI_RS0102775 or WP_010015922.1

22. alcohol dehydrogenase (ethanol) (ALCD2x), EC 1.1.1.1, 1.1.1.71
   Ethanol + NAD+ <-> Acetaldehyde + H+ + NADH  (cytoplasm)
   Genes: EUI_RS0102500 or EUI_RS0102990 or WP_010015354.1 or WP_010016765.1 or WP_010015634.1 or WP_010015634.1 or WP_010016765.1 or WP_010015354.1 or EUI_RS0102990 or EUI_RS0102500
   Rhea 25293; KEGG R00754; MetaNetX MNXR95725

23. 6-phospho-beta-glucosidase (BGLA1), EC 3.2.1.86
   6-Phospho-beta-D-glucosyl-(1,4)-D-glucose + H2O -> D-Glucose 6-phosphate + D-glucose  (cytoplasm)
   Genes: EUI_RS0106700 or EUI_RS0102130 or EUI_RS0101740 or WP_010015647.1 or WP_010016981.1 or WP_010015739.1 or WP_010016981.1 or WP_010015739.1 or WP_010015647.1 or EUI_RS0101740 or EUI_RS0102130 or EUI_RS0106700
   MetaNetX MNXR93692

24. aldose 1-epimerase (glucose), reversible (GALM1r), EC 5.1.3.3
   beta D-glucose <-> D-glucose  (cytoplasm)
   Genes: EUI_RS0102380
   MetaNetX MNXR93728

25. Hexokinase (D-Glucose:ATP) (HEX1), EC 2.7.1.1, 2.7.1.2
   ATP + D-glucose -> ADP + D-Glucose 6-phosphate + H+  (cytoplasm)
   Genes: EUI_RS0105995 or WP_010016790.1
   Rhea 17828; KEGG R00299; MetaNetX MNXR100612

26. Enolase (ENO), EC 4.2.1.11
   D-Glycerate 2-phosphate <-> H2O + Phosphoenolpyruvate  (cytoplasm)
   Genes: 927691.3.368_3.peg
   Rhea 10167; KEGG R00658; MetaNetX MNXR97932

27. Pyruvate Kinase (PYK), EC 2.7.1.40
   ADP + H+ + Phosphoenolpyruvate -> ATP + Pyruvate  (cytoplasm)
   Genes: 927691.3.1643_36.peg
   Rhea 18160; KEGG R00200; MetaNetX MNXR103371

28. L-Lactate Dehydrogenase (LDH_L), EC 1.1.1.27
   L-lactate + NAD+ <-> H+ + NADH + Pyruvate  (cytoplasm)
   Genes: EUI_RS0107620 or EUI_RS0107620
   Rhea 23447; KEGG R00703; MetaNetX MNXR101040

29. fructose-1-phosphate kinase (FRUK), EC 2.7.1.56
   ATP + D-Fructose 1-phosphate -> ADP + D-Fructose 1,6-bisphosphate + H+  (cytoplasm)
   Genes: ((WP_010016873.1 or EUI_RS0106320) and unknown gene) or EUI_RS0102370 or WP_010015800.1
   MetaNetX MNXR2301

30. ATPD-glucose 6-phosphotransferase (HEXb), EC 2.7.1.1
   ATP + beta D-glucose -> ADP + beta-D-glucose 6-phosphate + H+  (cytoplasm)
   Genes: WP_010016790.1 or EUI_RS0105995
   MetaNetX MNXR5673

31. 3-Phospho-D-erythronate hydro-lyase (PEHL)
   3-Phospho-D-erythronate <-> H2O + Phosphoenol-4-deoxy-3-tetrulosonate  (cytoplasm)
   Genes: EUI_RS0105430 or WP_010016649.1

32. Phosphofructokinase (PFK_2), EC 2.7.1.11
   ATP + D-Tagatose 6-phosphate -> ADP + H+ + D-Tagatose 1,6-biphosphate  (cytoplasm)
   Genes: ((WP_010016873.1 or EUI_RS0106320) and unknown gene) or EUI_RS0104545 or EUI_RS0106360 or EUI_RS0102370 or WP_010015800.1
   MetaNetX MNXR4173